A KEGG organism pathway
Organism: Gordonia hongkongensis (Prokaryotes > Bacteria > Actinomycetota > Gordonia)
The steps and any description are KEGG's general ones. This genome's genes are matched to them by orthology.

Reaction sequence 1
1. L-Aspartate => Iminoaspartate. L-Aspartate + Oxygen <=> Iminoaspartate + Hydrogen peroxide (R00481, EC 1.4.3.16). Catalysed by L-aspartate oxidase: MVF96_22465.
2. Iminoaspartate => Quinolinate. Quinolinate + 2 H2O + Orthophosphate <=> Iminoaspartate + Glycerone phosphate (R04292, EC 2.5.1.72). Catalysed by quinolinate synthase: nadA (MVF96_14675).
3. Quinolinate => Nicotinate D-ribonucleotide. Nicotinate D-ribonucleotide + Diphosphate + CO2 <=> Quinolinate + 5-Phospho-alpha-D-ribose 1-diphosphate (R03348, EC 2.4.2.19). Catalysed by nicotinate-nucleotide pyrophosphorylase (carboxylating): nadC (MVF96_14670).
4. Nicotinate D-ribonucleotide <=> Deamino-NAD+. ATP + Nicotinate D-ribonucleotide <=> Diphosphate + Deamino-NAD+ (R03005, EC 2.7.7.18). Catalysed by nicotinate-nucleotide adenylyltransferase: nadD (MVF96_15910).
5. Deamino-NAD+ => NAD+. ATP + Deamino-NAD+ + Ammonia <=> AMP + Diphosphate + NAD+ (R00189, EC 6.3.1.5). Catalysed by NAD+ synthase: nadE (MVF96_19070). Alternatively: ATP + Deamino-NAD+ + L-Glutamine + H2O <=> AMP + Diphosphate + NAD+ + L-Glutamate (R00257, EC 6.3.5.1). Catalysed by NAD+ synthase (glutamine-hydrolysing): MVF96_19075.

Further reactions
Maleic acid <=> Fumarate (R01087, EC 5.2.1.1). Catalysed by maleate isomerase: MVF96_19985.
Succinate semialdehyde => Succinate. Succinate semialdehyde + NAD+ + H2O <=> Succinate + NADH + H+ (R00713, EC 1.2.1.16). Catalysed by succinate-semialdehyde dehydrogenase / glutarate-semialdehyde dehydrogenase: MVF96_01225, MVF96_04930, MVF96_19900.
Succinate semialdehyde => Succinate. Succinate semialdehyde + NADP+ + H2O <=> Succinate + NADPH + H+ (R00714, EC 1.2.1.16, 1.2.1.79). Catalysed by succinate-semialdehyde dehydrogenase / glutarate-semialdehyde dehydrogenase: MVF96_01225, MVF96_04930, MVF96_19900.
Nicotinate D-ribonucleotide <=> Nicotinate. Nicotinate D-ribonucleotide + Diphosphate + ADP + Orthophosphate <=> Nicotinate + 5-Phospho-alpha-D-ribose 1-diphosphate + ATP + H2O + H+ (R01724, EC 6.3.4.21). Catalysed by nicotinate phosphoribosyltransferase: MVF96_09570.
Nicotinate D-ribonucleotide => Nicotinate D-ribonucleoside. Nicotinate D-ribonucleotide + H2O <=> Nicotinate D-ribonucleoside + Orthophosphate (R03346, EC 3.1.3.5). Catalysed by 5'-nucleotidase: MVF96_02025.
Nicotinate D-ribonucleoside <=> Nicotinate. Nicotinate D-ribonucleoside + Orthophosphate <=> Nicotinate + alpha-D-Ribose 1-phosphate + H+ (R02295, EC 2.4.2.1). Catalysed by purine-nucleoside phosphorylase: MVF96_08615.
Deamino-NAD+ => Nicotinate D-ribonucleotide. Deamino-NAD+ + H2O <=> AMP + Nicotinate D-ribonucleotide (R03004, EC 3.6.1.22, 3.6.1.9). Catalysed by NAD+ diphosphatase: nudC (MVF96_17375); nucleoside triphosphate diphosphatase: MVF96_07585.
Nicotinamide => Nicotinate. Nicotinamide + H2O <=> Nicotinate + Ammonia (R01268, EC 3.5.1.19). Catalysed by nicotinamidase/pyrazinamidase: MVF96_09565.
NAD+ => Nicotinamide D-ribonucleotide. NAD+ + H2O <=> AMP + Nicotinamide D-ribonucleotide (R00103, EC 3.6.1.22, 3.6.1.9). Catalysed by NAD+ diphosphatase: nudC; nucleoside triphosphate diphosphatase: MVF96_07585.
Nicotinamide D-ribonucleotide <=> NAD+. ATP + Nicotinamide D-ribonucleotide <=> Diphosphate + NAD+ (R00137, EC 2.7.7.18). Catalysed by nicotinate-nucleotide adenylyltransferase: nadD.
NAD+ <=> NADP+. NADPH + NAD+ + H+ <=> NADP+ + NADH + H+ (R13176, EC 7.1.1.1). Catalysed by proton-translocating NAD(P)+ transhydrogenase subunit alpha: MVF96_22415, MVF96_22420; proton-translocating NAD(P)+ transhydrogenase subunit beta: MVF96_22410.
Nicotinamide D-ribonucleotide => Nicotinate D-ribonucleotide. Nicotinamide D-ribonucleotide + H2O <=> Nicotinate D-ribonucleotide + Ammonia (R02322, EC 3.5.1.42). Catalysed by nicotinamide-nucleotide amidase: MVF96_11990.
Nicotinamide D-ribonucleotide => Nicotinamide-beta-riboside. Nicotinamide D-ribonucleotide + H2O <=> Nicotinamide-beta-riboside + Orthophosphate (R02323, EC 3.1.3.5). Catalysed by 5'-nucleotidase: MVF96_02025.
Nicotinamide-beta-riboside <=> Nicotinamide. Nicotinamide-beta-riboside + Orthophosphate <=> Nicotinamide + alpha-D-Ribose 1-phosphate (R02294, EC 2.4.2.1). Catalysed by purine-nucleoside phosphorylase: MVF96_08615.

The pathway described above: Nicotinate and nicotinamide metabolism - Gordonia hongkongensis
KEGG pathway ghn00760
Class: Metabolism > Metabolism of cofactors and vitamins

Modules complete in this genome
NAD biosynthesis, aspartate => quinolinate => NAD (M00115)
